Organism: Homarus americanus. Proteins placed by automatic annotation (unreviewed entries).

Sub-pathway: UDP-alpha-D-xylose from UDP-alpha-D-glucuronate
Step 1 of 1: UDP-glucuronate decarboxylase (EC 4.1.1.35). Genes: UXS1-L (Hamer_G010685, A0A8J5J9B3)
  UDP-alpha-D-glucuronate + H(+) = UDP-alpha-D-xylose + CO2 [RHEA:23916]

Pathway: UDP-alpha-D-xylose biosynthesis (nucleotide-sugar biosynthesis) in Homarus americanus.
